Organism: Bartonella tamiae Th239. Proteins placed by automatic annotation (unreviewed entries).

Sub-pathway: UDP-N-acetyl-alpha-D-glucosamine from N-acetyl-alpha-D-glucosamine 1-phosphate
Step 1 of 1: UDP-N-acetylglucosamine diphosphorylase (EC 2.7.7.23); glucosamine-1-phosphate N-acetyltransferase (EC 2.3.1.157). Genes: glmU (ME5_01219, J0ZK12)
  N-acetyl-alpha-D-glucosamine 1-phosphate + UTP + H(+) = UDP-N-acetyl-alpha-D-glucosamine + diphosphate [RHEA:13509]
  alpha-D-glucosamine 1-phosphate + acetyl-CoA = N-acetyl-alpha-D-glucosamine 1-phosphate + CoA + H(+) [RHEA:13725]

Pathway: UDP-N-acetyl-alpha-D-glucosamine biosynthesis (nucleotide-sugar biosynthesis) in Bartonella tamiae Th239.
